Pathway: alpha-Linolenic acid metabolism - Sphingopyxis terrae subsp. terrae
KEGG pathway ster00592
Organism: Sphingopyxis terrae subsp. terrae (Prokaryotes > Bacteria > Alphaproteobacteria > Sphingopyxis)
Derived from the reference map by orthology, which does not show that the pathway is active here.
Class: Metabolism > Lipid metabolism

Reactions:
  3-Oxo-OPC8-CoA => OPC6-CoA. OPC6-CoA + Acetyl-CoA <=> CoA + 3-Oxo-OPC8-CoA (R07891, EC 2.3.1.16). Catalysed by acetyl-CoA acyltransferase: AOA14_03410, AOA14_09035.
  3-Oxo-OPC6-CoA => OPC4-CoA. OPC4-CoA + Acetyl-CoA <=> CoA + 3-Oxo-OPC6-CoA (R07895, EC 2.3.1.16). Catalysed by acetyl-CoA acyltransferase: AOA14_03410, AOA14_09035.
  3-Oxo-OPC4-CoA => (+)-7-Isojasmonic acid CoA. (+)-7-Isojasmonic acid CoA + Acetyl-CoA <=> CoA + 3-Oxo-OPC4-CoA (R07899, EC 2.3.1.16). Catalysed by acetyl-CoA acyltransferase: AOA14_03410, AOA14_09035.
  Phosphatidylcholine => (9Z,12Z,15Z)-Octadecatrienoic acid. Phosphatidylcholine + H2O <=> 1-Acyl-sn-glycero-3-phosphocholine + (9Z,12Z,15Z)-Octadecatrienoic acid (R07859, EC 3.1.1.4). Catalysed by TAG lipase / steryl ester hydrolase / phospholipase A2 / LPA acyltransferase: AOA14_03475.
